Complex: Predicted complex BPHL-GGCT-S100A11-TREX2 and others
Organism: Homo sapiens
Complex Portal accession: CPX-18085

Components:
- GGCT (Gamma-glutamylcyclotransferase, UniProt O75223)
- S100A11 (Protein S100-A11, UniProt P31949)
- TRIM25 (E3 ubiquitin/ISG15 ligase TRIM25, UniProt Q14258)
- BPHL (Serine hydrolase BPHL, UniProt Q86WA6)
- TREX2 (Three prime repair exonuclease 2, UniProt Q9BQ50)

hu.MAP: huMAP3_08429.1
Evidence: machine learning method evidence used in automatic assertion (ECO:0008004)